Biosynthesis of ansamycins in Ricinus communis
Subsystem of Path2Models BMID000000141336, a genome-scale metabolic model of Ricinus communis. It holds 1 reaction and 2 genes.
The model assigns no subsystems; reactions are grouped by the KEGG pathway of their KEGG reaction, so a group may be only a fragment of its pathway. Arrows are two-way because the pipeline did not curate directions.

1. sedoheptulose-7-phosphate:D-glyceraldehyde-3-phosphate glycolaldehydetransferase, EC 2.2.1.-, 2.2.1.1
   sedoheptulose 7-phosphate(2-) + 1-deoxy-1-imino-D-erythrose 4-phosphate ⇌ 3-amino-3-deoxy-D-fructose 6-phosphate + D-ribose 5-phosphate  (intracellular)
   Genes: LOC8273536 or LOC8270608

Genes: LOC8273536, LOC8270608